Pathway: Amino sugar and nucleotide sugar metabolism - Pseudomonas solani Sm006
KEGG pathway psoa00520
Organism: Pseudomonas solani Sm006 (Prokaryotes > Bacteria > other Gammaproteobacteria > Pseudomonas)
Derived from the reference map by orthology, which does not show that the pathway is active here.
Class: Metabolism > Glycan biosynthesis and metabolism

## UDP-MurNAc biosynthesis, Fru-6P => UDP-MurNAc (module M00995, complete in this genome)
(1) D-Fructose 6-phosphate => D-Glucosamine 6-phosphate. L-Glutamine + D-Fructose 6-phosphate <=> L-Glutamate + D-Glucosamine 6-phosphate (R00768, EC 2.6.1.16). Catalysed by glutamine---fructose-6-phosphate transaminase (isomerizing): glmS (PSm6_19860).
(2) D-Glucosamine 6-phosphate <=> alpha-D-Glucosamine 1-phosphate. alpha-D-Glucosamine 1-phosphate <=> D-Glucosamine 6-phosphate (R02060, EC 5.4.2.10). Catalysed by phosphoglucosamine mutase: glmM (PSm6_12690).
(3) alpha-D-Glucosamine 1-phosphate => N-Acetyl-alpha-D-glucosamine 1-phosphate. Acetyl-CoA + alpha-D-Glucosamine 1-phosphate <=> CoA + N-Acetyl-alpha-D-glucosamine 1-phosphate (R05332, EC 2.3.1.157). Catalysed by bifunctional UDP-N-acetylglucosamine pyrophosphorylase / glucosamine-1-phosphate N-acetyltransferase: glmU (PSm6_19880).
(4) N-Acetyl-alpha-D-glucosamine 1-phosphate => UDP-N-acetyl-alpha-D-glucosamine. UTP + N-Acetyl-alpha-D-glucosamine 1-phosphate <=> Diphosphate + UDP-N-acetyl-alpha-D-glucosamine (R00416, EC 2.7.7.23). Catalysed by bifunctional UDP-N-acetylglucosamine pyrophosphorylase / glucosamine-1-phosphate N-acetyltransferase: glmU.
(5) UDP-N-acetyl-alpha-D-glucosamine => UDP-N-acetyl-3-(1-carboxyvinyl)-D-glucosamine. Phosphoenolpyruvate + UDP-N-acetyl-alpha-D-glucosamine <=> UDP-N-acetyl-3-(1-carboxyvinyl)-D-glucosamine + Orthophosphate (R00660, EC 2.5.1.7). Catalysed by UDP-N-acetylglucosamine 1-carboxyvinyltransferase: murA (PSm6_32380).
(6) UDP-N-acetyl-3-(1-carboxyvinyl)-D-glucosamine => UDP-N-acetylmuramate. UDP-N-acetylmuramate + NAD+ <=> UDP-N-acetyl-3-(1-carboxyvinyl)-D-glucosamine + NADH + H+ (R03191, EC 1.3.1.98). Catalysed by UDP-N-acetylmuramate dehydrogenase: murB (PSm6_39240). Alternatively: UDP-N-acetylmuramate + NADP+ <=> UDP-N-acetyl-3-(1-carboxyvinyl)-D-glucosamine + NADPH + H+ (R03192, EC 1.3.1.98). Catalysed by UDP-N-acetylmuramate dehydrogenase: murB.

## UDP-MurNAc biosynthesis, anhMurNAc => UDP-MurNAc (module M00996, complete in this genome)
(1) 1,6-Anhydro-N-acetyl-beta-muramate => N-Acetylmuramic acid 6-phosphate. ATP + 1,6-Anhydro-N-acetyl-beta-muramate + H2O <=> ADP + N-Acetylmuramic acid 6-phosphate (R12755, EC 2.7.1.170). Catalysed by anhydro-N-acetylmuramic acid kinase: anmK (PSm6_26920).
(2) N-Acetylmuramic acid 6-phosphate => N-Acetylmuramate. N-Acetylmuramic acid 6-phosphate + H2O <=> N-Acetylmuramate + Orthophosphate (R11785, EC 3.1.3.105). Catalysed by N-acetyl-D-muramate 6-phosphate phosphatase: PSm6_37280.
(3) N-Acetylmuramate => N-Acetylmuramic acid alpha-1-phosphate. N-Acetylmuramate + ATP <=> N-Acetylmuramic acid alpha-1-phosphate + ADP (R11024, EC 2.7.1.221). Catalysed by N-acetylmuramate 1-kinase: PSm6_26610.
(4) N-Acetylmuramic acid alpha-1-phosphate => UDP-N-acetylmuramate. N-Acetylmuramic acid alpha-1-phosphate + UTP <=> UDP-N-acetylmuramate + Diphosphate (R11025, EC 2.7.7.99). Catalysed by N-acetyl-alpha-D-muramate 1-phosphate uridylyltransferase: PSm6_26620.

## UDP-Glc biosynthesis, Glc => UDP-Glc (module M00549, complete in this genome)
(1) alpha-D-Glucose => alpha-D-Glucose 6-phosphate. ATP + alpha-D-Glucose <=> ADP + alpha-D-Glucose 6-phosphate (R01786, EC 2.7.1.2). Catalysed by glucokinase: glk (PSm6_47910).
(2) alpha-D-Glucose 6-phosphate <=> D-Glucose 1-phosphate. D-Glucose 1-phosphate <=> alpha-D-Glucose 6-phosphate (R00959, EC 5.4.2.2). Catalysed by phosphomannomutase / phosphoglucomutase: PSm6_21820.
(3) D-Glucose 1-phosphate <=> UDP-glucose. UTP + D-Glucose 1-phosphate <=> Diphosphate + UDP-glucose (R00289, EC 2.7.7.9). Catalysed by UTP--glucose-1-phosphate uridylyltransferase: galU_1 (PSm6_47820), galU_2 (PSm6_56920).

## GDP-Man biosynthesis, Fru-6P => GDP-Man (module M01000, complete in this genome)
(1) D-Fructose 6-phosphate <=> D-Mannose 6-phosphate. D-Mannose 6-phosphate <=> D-Fructose 6-phosphate (R00772, EC 5.3.1.8). Catalysed by mannose-1-phosphate guanylyltransferase / mannose-6-phosphate isomerase: algA (PSm6_10030).
(2) D-Mannose 6-phosphate <=> D-Mannose 1-phosphate (R01818, EC 5.4.2.8). Catalysed by phosphomannomutase / phosphoglucomutase: PSm6_21820.
(3) D-Mannose 1-phosphate <=> GDP-mannose. GTP + D-Mannose 1-phosphate <=> Diphosphate + GDP-mannose (R00885, EC 2.7.7.13). Catalysed by mannose-1-phosphate guanylyltransferase / mannose-6-phosphate isomerase: algA.

## Further reactions
UDP-glucose => UDP-glucuronate. UDP-glucose + H2O + 2 NAD+ <=> UDP-glucuronate + 2 NADH + 2 H+ (R00286, EC 1.1.1.22). Catalysed by UDPglucose 6-dehydrogenase: udg (PSm6_47810).
UDP-glucose <=> UDP-alpha-D-galactose (R00291, EC 5.1.3.2). Catalysed by UDP-glucose 4-epimerase: galE (PSm6_21350).
N-Acetyl-D-glucosamine => N-Acetyl-alpha-D-glucosamine 1-phosphate. N-Acetyl-D-glucosamine + ATP <=> N-Acetyl-alpha-D-glucosamine 1-phosphate + ADP (R08968, EC 2.7.1.162, 2.7.1.-). Catalysed by N-acetylmuramate 1-kinase: PSm6_26610.
Chitobiose => N-Acetyl-D-glucosamine. Chitobiose + H2O <=> 2 N-Acetyl-D-glucosamine (R00022, EC 3.2.1.52). Catalysed by beta-N-acetylhexosaminidase: nagZ (PSm6_38940).
alpha-D-Glucose 6-phosphate <=> beta-D-Fructose 6-phosphate (R02740, EC 5.3.1.9). Catalysed by glucose-6-phosphate isomerase: pgi (PSm6_12460).
alpha-D-Glucose 6-phosphate <=> D-Fructose 6-phosphate (R13199, EC 5.3.1.9). Catalysed by glucose-6-phosphate isomerase: pgi.
D-Glucose 1-phosphate => dTDP-glucose. dTTP + D-Glucose 1-phosphate <=> Diphosphate + dTDP-glucose (R02328, EC 2.7.7.24). Catalysed by glucose-1-phosphate thymidylyltransferase: rfbA (PSm6_16870).
GDP-mannose => GDP-D-mannuronate. GDP-mannose + H2O + 2 NAD+ <=> GDP-D-mannuronate + 2 NADH + 2 H+ (R00880, EC 1.1.1.132). Catalysed by GDP-mannose 6-dehydrogenase: algD (PSm6_09920).

## Compounds on the reference map, across all species
UDP-glucose; D-Glucose; UDP-N-acetyl-alpha-D-glucosamine; UDP-alpha-D-galactose; D-Fructose 6-phosphate; D-Fructose; GDP-mannose; D-Glucose 1-phosphate; N-Acetyl-D-glucosamine; D-Mannose; UDP-glucuronate; D-Xylose; UDP-D-xylose; D-Glucuronate; UDP-N-acetyl-D-galactosamine; D-Arabinose; L-Arabinose; alpha-D-Glucose; D-Mannose 6-phosphate; GDP-L-fucose; D-Glucosamine; D-Galacturonate; D-Glucosamine 6-phosphate; N-Acetyl-D-glucosamine 6-phosphate; GDP-glucose; alpha-D-Galactose 1-phosphate; Chitin; ADP-glucose; CDP-glucose; UDP-D-galacturonate; D-Mannose 1-phosphate; N-Acetyl-D-mannosamine; alpha-D-Glucose 6-phosphate; Pectin; Chitosan; dTDP-glucose; UDP-L-arabinose; GDP-D-mannuronate; alpha-D-Galactose; L-Fucose; UDP-N-acetylmuramate; N-Acetyl-D-galactosamine; UDP-N-acetyl-D-mannosamine; UDP-apiose; Chitobiose; D-Galactosamine; GDP-L-galactose; 1,4-beta-D-Xylan; Arabinan; N-Acetylmuramate; L-Fucose 1-phosphate; UDP-alpha-D-galactofuranose; alpha-D-Xylose 1-phosphate; beta-L-Arabinose 1-phosphate; 1-Phospho-alpha-D-galacturonate; N-Acetyl-D-mannosamine 6-phosphate; N-Acetyl-alpha-D-glucosamine 1-phosphate; UDP-N-acetyl-3-(1-carboxyvinyl)-D-glucosamine; D-Glucuronate 1-phosphate; D-Glucosaminide; alpha-D-Glucosamine 1-phosphate; N-Acetyl-D-galactosamine 6-phosphate; D-Galactosamine 6-phosphate; UDP-6-sulfoquinovose; GDP-L-gulose; alpha-D-Arabinopyranose 1-phosphate; N-Acetylmuramic acid 6-phosphate; GDP-D-arabinopyranose; N-Acetyl-alpha-D-galactosamine 1-phosphate; UDP-L-arabinofuranose; 1,6-Anhydro-N-acetyl-beta-muramate; N-Acetylmuramic acid alpha-1-phosphate; alpha-D-Galactosamine 1-phosphate

## Modules complete in this genome
UDP-Glc biosynthesis, Glc => UDP-Glc (M00549)
UDP-GlcNAc biosynthesis, prokaryotes, Fru-6P => UDP-GlcNAc (M00909)
UDP-MurNAc biosynthesis, Fru-6P => UDP-MurNAc (M00995)
UDP-MurNAc biosynthesis, anhMurNAc => UDP-MurNAc (M00996)
GDP-Man biosynthesis, Fru-6P => GDP-Man (M01000)

## Related pathways
Glycolysis / Gluconeogenesis; Pentose and glucuronate interconversions; Fructose and mannose metabolism; Galactose metabolism; Ascorbate and aldarate metabolism; Starch and sucrose metabolism; Streptomycin biosynthesis; Polyketide sugar unit biosynthesis; Acarbose and validamycin biosynthesis; Lipopolysaccharide biosynthesis; Biosynthesis of various nucleotide sugars; Peptidoglycan biosynthesis
